UDP-alpha-D-glucuronate biosynthesis in Streptomyces puniciscabiei

Class: Nucleotide-sugar biosynthesis. Proteins placed by automatic annotation (unreviewed entries).

Sub-pathway: UDP-alpha-D-glucuronate from UDP-alpha-D-glucose
Step 1 of 1: UDP-glucose 6-dehydrogenase (EC 1.1.1.22). Genes: FB563_3640 (A0A542UHV1)
  UDP-alpha-D-glucose + 2 NAD(+) + H2O = UDP-alpha-D-glucuronate + 2 NADH + 3 H(+) [RHEA:23596]
